Organism: Pseudoalteromonas ulvae. Proteins placed by automatic annotation (unreviewed entries).

Member: ribonucleoside-diphosphate reductase (EC 1.17.4.1). Genes: B1199_15720 (A0A244CNP2)
  a 2'-deoxyribonucleoside 5'-diphosphate + [thioredoxin]-disulfide + H2O = a ribonucleoside 5'-diphosphate + [thioredoxin]-dithiol [RHEA:23252]
Other members. Genes: B1199_15725 (A0A244CMI4)

Pathway: DNA replication (genetic information processing) in Pseudoalteromonas ulvae.
